Organism: Pseudorhizobium flavum. Proteins placed by automatic annotation (unreviewed entries).

Other members. Genes: HNQ75_002488 (A0A7W9YYW4)

Pathway: purine nucleoside salvage (purine metabolism) in Pseudorhizobium flavum.
